Nitrate reduction (assimilation) in Pseudomonas simiae

Class: Nitrogen metabolism. Proteins placed by automatic annotation (unreviewed entries).

Other members. Genes: PS417_14730 (A0A1N7UII4)
